Organism: Malassezia vespertilionis. Proteins placed by automatic annotation (unreviewed entries).

Other members. Genes: SES1 (MVES_003656, A0A2N1J7C5)

Pathway: selenocysteinyl-tRNA(Sec) biosynthesis (aminoacyl-trna biosynthesis) in Malassezia vespertilionis.
